# Phytohormone action > ethylene > biosynthesis > 1-aminocyclopropane-1-carboxylate (ACC) oxidase

Organism: Sorghum bicolor
Source: MapMan bin assignment (PLAZA 5.0)

Genes assigned to this bin (7):
LOC8079305 LOC8078948 LOC8079762 LOC8075978 LOC8081032 LOC8078636 LOC8069498

Identifier: 11.5.1.2
Parent bin: Phytohormone action > ethylene > biosynthesis
